Cell cycle organisation > organelle division > mitochondrion and peroxisome division > dynamin-like protein (DRP3)
Daucus carota, MapMan bin assignment (PLAZA 5.0)

Identifier: 13.6.2.1
Parent bin: Cell cycle organisation > organelle division > mitochondrion and peroxisome division

Genes assigned to this bin (1):
- DCAR_021904
